# Protein biosynthesis > organelle machinery > mitochondrial ribosome > large ribosomal subunit proteome > component mtRPL28

Organism: Carpinus fangiana
Source: MapMan bin assignment (PLAZA 5.0)

Genes assigned to this bin (2):
- Cfa025056
- Cfa013273

Identifier: 17.7.1.1.25
Parent bin: Protein biosynthesis > organelle machinery > mitochondrial ribosome > large ribosomal subunit proteome
